Organism: Chenopodium quinoa
Source: MapMan bin assignment (PLAZA 5.0)

Genes assigned to this bin (7):
- AUR62024300
- AUR62032570
- LOC110709209 (cytochrome P450 98A2-like)
- LOC110711729 (cytochrome P450 98A2-like)
- LOC110714717 (cytochrome P450 98A2-like)
- LOC110717575 (cytochrome P450 98A2-like)
- LOC110727110 (cytochrome P450 98A3-like)

MapMan bin: Cell wall organisation > lignin > monolignol biosynthesis > p-coumaroyl shikimate/quinate 3'-hydroxylase (C3'H)
Identifier: 21.6.1.2
Parent bin: Cell wall organisation > lignin > monolignol biosynthesis
